Fatty Acid Degradation in Planktothrix tepida PCC 9214
Subsystem of EMBL GEMs Planktothrix tepida PCC 9214, a genome-scale metabolic model of Planktothrix tepida PCC 9214. It holds 3 reactions and 2 genes.
The model file names no subsystems; reactions are grouped by the subsystem or pathway that their identifiers have in BiGG, VMH, KEGG or MetaCyc, so a group may be only a fragment of its pathway.

1. Acyl-CoA dehydrogenase (butanoyl-CoA), EC 1.3.99.2
   Crotonoyl-CoA + H+ + NADH -> Butanoyl-CoA + NAD+  (cytosol)
   Genes: WP_072720632.1

2. Acyl-CoA dehydrogenase (hexanoyl-CoA), EC 1.3.1.44
   H+ + Trans-Hex-2-enoyl-CoA + NADH -> Hexanoyl-CoA (n-C6:0CoA) + NAD+  (cytosol)
   Genes: WP_072720632.1

3. Fatty acid  CoA ligase  tetradecanoate
   ATP + CoA + Tetradecanoate (n-C14:0) -> AMP + Diphosphate + Tetradecanoyl-CoA (n-C14:0CoA)  (cytosol)
   Genes: WP_072717995.1